A KEGG organism pathway
Organism: Shinella oryzae (Prokaryotes > Bacteria > Alphaproteobacteria > Shinella)
Projected from a reference pathway through KEGG orthologs, so not all of it need apply to this organism.
Only part of this genome's gene assignments is listed here.

## Reactions
* 1-Hydroxymethylnaphthalene => 1-Naphthaldehyde. 1-Hydroxymethylnaphthalene + NAD+ <=> 1-Naphthaldehyde + NADH + H+ (R06917, EC 1.1.1.1). Catalysed by S-(hydroxymethyl)glutathione dehydrogenase / alcohol dehydrogenase: K6301_06170.
* (2-Naphthyl)methanol => 2-Naphthaldehyde. (2-Naphthyl)methanol + NAD+ <=> 2-Naphthaldehyde + NADH + H+ (R06927, EC 1.1.1.1). Catalysed by S-(hydroxymethyl)glutathione dehydrogenase / alcohol dehydrogenase: K6301_06170.

This pathway is Naphthalene degradation - Shinella oryzae.
KEGG pathway soj00626
Class: Metabolism > Xenobiotics biodegradation and metabolism
